Methane metabolism - Suttonella sp. R2A3
KEGG pathway sutr00680
Organism: Suttonella sp. R2A3 (Prokaryotes > Bacteria > other Gammaproteobacteria > Suttonella)
Derived from the reference map by orthology, which does not show that the pathway is active here.
Class: Metabolism > Energy metabolism

Serine biosynthesis, glycerate-3P => serine (module M00020, complete in this genome)
(1) 3-Phospho-D-glycerate => 3-Phosphonooxypyruvate. 3-Phospho-D-glycerate + NAD+ <=> 3-Phosphonooxypyruvate + NADH + H+ (R01513, EC 1.1.1.95). Catalysed by D-3-phosphoglycerate dehydrogenase / 2-oxoglutarate reductase: serA (L0B52_00670).
(2) 3-Phosphonooxypyruvate => O-Phospho-L-serine. O-Phospho-L-serine + 2-Oxoglutarate <=> 3-Phosphonooxypyruvate + L-Glutamate (R04173, EC 2.6.1.52). Catalysed by phosphoserine aminotransferase: serC (L0B52_01970).
(3) O-Phospho-L-serine => L-Serine. O-Phospho-L-serine + H2O <=> L-Serine + Orthophosphate (R00582, EC 3.1.3.3). Catalysed by phosphoserine phosphatase: L0B52_03285.

Formaldehyde assimilation, serine pathway (module M00346, partly present)
(1) Glycine => L-Serine. 5,10-Methylenetetrahydrofolate + Glycine + H2O <=> Tetrahydrofolate + L-Serine (R00945, EC 2.1.2.1). Catalysed by glycine hydroxymethyltransferase: L0B52_04310.
(2) L-Serine => Hydroxypyruvate. Reaction R00588. No gene is listed for this step.
(3) Hydroxypyruvate => D-Glycerate. D-Glycerate + NAD+ <=> Hydroxypyruvate + NADH + H+ (R01388, EC 1.1.1.29). Catalysed by glycerate dehydrogenase: L0B52_09210.
(4) D-Glycerate => 2-Phospho-D-glycerate. Reaction R08572. No gene is listed for this step.
(5) 2-Phospho-D-glycerate <=> Phosphoenolpyruvate. 2-Phospho-D-glycerate <=> Phosphoenolpyruvate + H2O (R00658, EC 4.2.1.11). Catalysed by enolase 1/2/3: eno (L0B52_03835).
(6) Phosphoenolpyruvate => Oxaloacetate. Orthophosphate + Oxaloacetate <=> H2O + Phosphoenolpyruvate + CO2 (R00345, EC 4.1.1.31). Catalysed by phosphoenolpyruvate carboxylase: ppc (L0B52_04480).
(7) Oxaloacetate => (S)-Malate. (S)-Malate + NAD+ <=> Oxaloacetate + NADH + H+ (R00342, EC 1.1.1.37). Catalysed by malate dehydrogenase: L0B52_09170.
(8) (S)-Malate => L-Malyl-CoA. Reaction R01256. No gene is listed for this step.
(9) L-Malyl-CoA => Glyoxylate. Reaction R00473. No gene is listed for this step.
(10) Glyoxylate => Glycine. Reaction R00588. No gene is listed for this step.

Further reactions
  Acetate <=> Acetyl phosphate. ATP + Acetate <=> ADP + Acetyl phosphate (R00315, EC 2.7.2.1). Catalysed by acetate kinase: L0B52_06515.
  Acetyl phosphate <=> Acetyl-CoA. Acetyl-CoA + Orthophosphate <=> CoA + Acetyl phosphate (R00230, EC 2.3.1.8). Catalysed by phosphate acetyltransferase: pta (L0B52_06520).
  Acetate <=> Acetyl-CoA. ATP + Acetate + CoA <=> AMP + Diphosphate + Acetyl-CoA (R00235, EC 6.2.1.1). Catalysed by acetyl-CoA synthetase: acs (L0B52_00165).
  (2R)-3-Sulfolactate => 3-Sulfopyruvate. (2R)-3-Sulfolactate + NAD+ <=> 3-Sulfopyruvate + NADH + H+ (R07136, EC 1.1.1.37). Catalysed by malate dehydrogenase: L0B52_09170.
  Glycerone phosphate <=> D-Fructose 1,6-bisphosphate. D-Fructose 1,6-bisphosphate <=> Glycerone phosphate + D-Glyceraldehyde 3-phosphate (R01068, EC 4.1.2.13). Catalysed by fructose-bisphosphate aldolase, class I: L0B52_02335.
  D-Fructose 1,6-bisphosphate => D-Fructose 6-phosphate. D-Fructose 1,6-bisphosphate + H2O <=> D-Fructose 6-phosphate + Orthophosphate (R00762, EC 3.1.3.11). Catalysed by fructose-1,6-bisphosphatase I: fbp (L0B52_06750).
  L-Serine => 5,10-Methylenetetrahydromethanopterin. L-Serine + 5,6,7,8-Tetrahydromethanopterin <=> 5,10-Methylenetetrahydromethanopterin + Glycine + H2O (R09099, EC 2.1.2.1). Catalysed by glycine hydroxymethyltransferase: L0B52_04310.
  2-Phospho-D-glycerate <=> 3-Phospho-D-glycerate (R01518, EC 5.4.2.11). Catalysed by 2,3-bisphosphoglycerate-dependent phosphoglycerate mutase: gpmA (L0B52_08585).
  Pyruvate => Phosphoenolpyruvate. ATP + Pyruvate + H2O <=> AMP + Phosphoenolpyruvate + Orthophosphate (R00199, EC 2.7.9.2). Catalysed by pyruvate, water dikinase: ppsA (L0B52_02530).
  Methylamine => Formaldehyde. Methylamine + H2O + 2 Amicyanin <=> Formaldehyde + Ammonia + 2 Reduced amicyanin + 2 H+ (R00606, EC 1.4.9.1). Catalysed by methylamine dehydrogenase light chain: L0B52_07765; methylamine dehydrogenase heavy chain: L0B52_07780.

Modules complete in this genome
  Serine biosynthesis, glycerate-3P => serine (M00020)
